Organism: Helicobacter pullorum MIT 98-5489
Category: Metabolite Pathway / Metabolic
Propagated by homology from SMP0002063

Proteins:
Glutamine--fructose-6-phosphate aminotransferase [isomerizing]

Genes in the diagram:
HPMG_01474, hypE, glmS

Compounds and other labels in the diagram:
1-[(5-Amino-5-carboxypentyl)amino]-1-deoxyfructose; Adenosine diphosphate; Adenosine triphosphate; Fructoselysine; Fructoselysine-6-phosphate; Hydrogen Ion; L-Lysine; Protein; Water; β-D-Glucose 6-phosphate

Summary:
Fructosamines are compounds that result from glycation reactions between a sugar and a primary amine, followed by isomerization via the Amadori rearrangement. In fructoselysine degradation, fructoselysine firstly converts to 1-[(5-Amino-5-carboxypentyl)amino]-1-deoxyfructose by protein frlC, and then 1-[(5-Amino-5-carboxypentyl)amino]-1-deoxyfructose is transformed to fructoselysine-6-phosphate by fructoselysine kinase which is powered by ATP. Fructoselysine-6-phosphate finally degrades to β-D-Glucose 6-phosphate and L-lysine by fructoselysine 6-phosphate deglycase.

Pathway: Fructoselysine and Psicoselysine Degradation (SMP0645829)